D-alanine biosynthesis in Suttonella ornithocola

Class: Amino-acid biosynthesis. Proteins placed by automatic annotation (unreviewed entries).

Sub-pathway: D-alanine from L-alanine
Step 1 of 1: alanine racemase (EC 5.1.1.1). Genes: alr (NCTC13337_00733, A0A380MQS6)
  L-alanine = D-alanine [RHEA:20249]
